A KEGG organism pathway
Organism: Mycolicibacterium smegmatis MC2 155 (Prokaryotes > Bacteria > Actinomycetota > Mycolicibacterium)
The steps and any description are KEGG's general ones. This genome's genes are matched to them by orthology.

Reactions:
(6Z,9Z,12Z,15Z,18Z,21Z)-Tetracosahexaenoyl-CoA => (2E,6Z,9Z,12Z,15Z,18Z,21Z)-Tetracosaheptaenoyl-CoA. (6Z,9Z,12Z,15Z,18Z,21Z)-Tetracosahexaenoyl-CoA + Oxygen <=> (2E,6Z,9Z,12Z,15Z,18Z,21Z)-Tetracosaheptaenoyl-CoA + Hydrogen peroxide (R07934, EC 1.3.3.6). Catalysed by acyl-CoA oxidase: MSMEG_4474.
(6Z,9Z,12Z,15Z,18Z)-Tetracosapentaenoyl-CoA => (2E,6Z,9Z,12Z,15Z,18Z)-Tetracosahexaenoyl-CoA. (6Z,9Z,12Z,15Z,18Z)-Tetracosapentaenoyl-CoA + Oxygen <=> (2E,6Z,9Z,12Z,15Z,18Z)-Tetracosahexaenoyl-CoA + Hydrogen peroxide (R07950, EC 1.3.3.6). Catalysed by acyl-CoA oxidase: MSMEG_4474.
Octadecanoyl-[acyl-carrier protein] => Oleoyl-[acyl-carrier protein]. Octadecanoyl-[acyl-carrier protein] + 2 Reduced ferredoxin + Oxygen + 2 H+ <=> Oleoyl-[acyl-carrier protein] + 2 Oxidized ferredoxin + 2 H2O (R03370, EC 1.14.19.2). Catalysed by acyl-[acyl-carrier protein] desaturase: MSMEG_5773; acyl-[acyl-carrier protein] desaturase: MSMEG_5248.

Other genes on the map:
MSMEG_1211
MSMEG_1742
MSMEG_1743
MSMEG_1885
MSMEG_1886
MSMEG_2470
MSMEG_2938
MSMEG_3228
MSMEG_3812
MSMEG_6835
MSMEG_6836

Name of this pathway: Biosynthesis of unsaturated fatty acids - Mycolicibacterium smegmatis MC2 155
KEGG pathway msm01040
Class: Metabolism > Lipid metabolism
